EMBL GEMs Chlorobaculum limnaeum DSM 1677: Glycerophospholipid metabolism
Organism: Chlorobaculum limnaeum DSM 1677
129 reactions and 15 genes.
The model file names no subsystems; reactions are grouped by the subsystem or pathway that their identifiers have in BiGG, VMH, KEGG or MetaCyc, so a group may be only a fragment of its pathway.

1. Acyl-(acyl carrier protein):phosphate acyltransferase (C12:0)
   Dodecanoyl-ACP (n-C12:0ACP) + H+ + Phosphate → Acyl carrier protein + Dodecanoly-phosphate (n-C12:0)  (cytosol)
   Genes: WP_069810943.1

2. Acyl-phosphate:glycerol-3-phosphate acyltransferase (C12:0)
   Dodecanoly-phosphate (n-C12:0) + Glycerol 3-phosphate → 1-dodecanoyl-sn-glycerol 3-phosphate + H+ + Phosphate  (cytosol)
   Genes: WP_069810903.1

3. 1-tetradecanoyl-sn-glycerol 3-phosphate O-acyltransferase (n-C12:0), EC 2.3.1.51
   1-dodecanoyl-sn-glycerol 3-phosphate + Dodecanoyl-ACP (n-C12:0ACP) → Acyl carrier protein + 1,2-didodecanoyl-sn-glycerol 3-phosphate  (cytosol)
   Genes: WP_069810790.1

4. CDP-diacylglycerol synthetase (n-C12:0), EC 2.7.7.41
   CTP + H+ + 1,2-didodecanoyl-sn-glycerol 3-phosphate → CDP-1,2-didodecanoylglycerol + Diphosphate  (cytosol)
   Genes: WP_069808588.1 or WP_069809306.1

5. Phosphatidylglycerol synthase (n-C12:0), EC 2.7.8.5
   CDP-1,2-didodecanoylglycerol + Glycerol 3-phosphate → CMP + H+ + Phosphatidylglycerophosphate (didodecanoyl, n-C12:0)  (cytosol)
   Genes: WP_069808686.1 or WP_069811333.1

6. Phosphatidylglycerol phosphate phosphatase (n-C14:0), EC 3.1.3.27
   H2O + Phosphatidylglycerophosphate (didodecanoyl, n-C12:0) → Phosphatidylglycerol (didodecanoyl, n-C12:0) + Phosphate  (cytosol)
   Genes: WP_069808687.1

7. Phosphatidylserine syntase (n-C12:0), EC 2.7.8.8
   CDP-1,2-didodecanoylglycerol + L-Serine → CMP + H+ + Phosphatidylserine (didodecanoyl, n-C12:0)  (cytosol)
   Genes: WP_069809116.1

8. Phosphatidylserine decarboxylase (n-C12:0), EC 4.1.1.65
   H+ + Phosphatidylserine (didodecanoyl, n-C12:0) → CO2 + Phosphatidylethanolamine (didodecanoyl, n-C12:0)  (cytosol)
   Genes: WP_069808858.1

9. Acylphosphatase (C12:0)
   Dodecanoly-phosphate (n-C12:0) + H2O → Dodecanoate (n-C12:0) + 2 H+ + Phosphate  (cytosol)
   Genes: WP_084022247.1

10. Acyl-(acyl carrier protein):phosphate acyltransferase (C14:0)
   H+ + Myristoyl-ACP (n-C14:0ACP) + Phosphate → Acyl carrier protein + Tetradecanoyl-phosphate (n-C14:0)  (cytosol)
   Genes: WP_069810943.1

11. Acyl-phosphate:glycerol-3-phosphate acyltransferase (C14:0)
   Glycerol 3-phosphate + Tetradecanoyl-phosphate (n-C14:0) → 1-tetradecanoyl-sn-glycerol 3-phosphate + H+ + Phosphate  (cytosol)
   Genes: WP_069810903.1

12. 1-tetradecanoyl-sn-glycerol 3-phosphate O-acyltransferase (n-C14:0), EC 2.3.1.51
   1-tetradecanoyl-sn-glycerol 3-phosphate + Myristoyl-ACP (n-C14:0ACP) → Acyl carrier protein + 1,2-ditetradecanoyl-sn-glycerol 3-phosphate  (cytosol)
   Genes: WP_069810790.1

13. CDP-diacylglycerol synthetase (n-C14:0), EC 2.7.7.41
   CTP + H+ + 1,2-ditetradecanoyl-sn-glycerol 3-phosphate → CDP-1,2-ditetradecanoylglycerol + Diphosphate  (cytosol)
   Genes: WP_069808588.1 or WP_069809306.1

14. Phosphatidylglycerol synthase (n-C14:0)
   CDP-1,2-ditetradecanoylglycerol + Glycerol 3-phosphate → CMP + H+ + Phosphatidylglycerophosphate (ditetradecanoyl, n-C14:0)  (cytosol)
   Genes: WP_069808686.1 or WP_069811333.1

15. Phosphatidylglycerol phosphate phosphatase (n-C14:0)
   H2O + Phosphatidylglycerophosphate (ditetradecanoyl, n-C14:0) → Phosphatidylglycerol (ditetradecanoyl, n-C14:0) + Phosphate  (cytosol)

16. Phosphatidylserine syntase (n-C14:0)
   CDP-1,2-ditetradecanoylglycerol + L-Serine → CMP + H+ + Phosphatidylserine (ditetradecanoyl, n-C14:0)  (cytosol)
   Genes: WP_069809116.1

17. Phosphatidylserine decarboxylase (n-C14:0)
   H+ + Phosphatidylserine (ditetradecanoyl, n-C14:0) → CO2 + Phosphatidylethanolamine (ditetradecanoyl, n-C14:0)  (cytosol)
   Genes: WP_069808858.1

18. Acylphosphatase (C14:0)
   H2O + Tetradecanoyl-phosphate (n-C14:0) → 2 H+ + Phosphate + Tetradecanoate (n-C14:0)  (cytosol)
   Genes: WP_084022247.1

19. Acyl-(acyl carrier protein):phosphate acyltransferase (C14:1)
   H+ + Phosphate + Cis-tetradec-7-enoyl-[acyl-carrier protein] (n-C14:1) → Acyl carrier protein + Tetradecanoyl-phosphate (n-C14:1)  (cytosol)
   Genes: WP_069810943.1

20. Acyl-phosphate:glycerol-3-phosphate acyltransferase (C14:1)
   Glycerol 3-phosphate + Tetradecanoyl-phosphate (n-C14:1) → 1-tetradec-7-enoyl-sn-glycerol 3-phosphate + H+ + Phosphate  (cytosol)
   Genes: WP_069810903.1

21. 1-tetradec-7-enoyl-sn-glycerol 3-phosphate O-acyltransferase (n-C14:1), EC 2.3.1.51
   1-tetradec-7-enoyl-sn-glycerol 3-phosphate + Cis-tetradec-7-enoyl-[acyl-carrier protein] (n-C14:1) → Acyl carrier protein + 1,2-ditetradec-7-enoyl-sn-glycerol 3-phosphate  (cytosol)
   Genes: WP_069810790.1

22. CDP-diacylglycerol synthetase (n-C14:1), EC 2.7.7.41
   CTP + H+ + 1,2-ditetradec-7-enoyl-sn-glycerol 3-phosphate → CDP-1,2-ditetradec-7-enoylglycerol + Diphosphate  (cytosol)
   Genes: WP_069808588.1

23. Phosphatidylglycerol synthase (n-C14:1)
   CDP-1,2-ditetradec-7-enoylglycerol + Glycerol 3-phosphate → CMP + H+ + Phosphatidylglycerophosphate (ditetradec-7-enoyl, n-C14:1)  (cytosol)
   Genes: WP_069808686.1 or WP_069811333.1

24. Acylphosphatase (C14:1)
   H2O + Tetradecanoyl-phosphate (n-C14:1) → 2 H+ + Phosphate + Tetradecenoate (n-C14:1)  (cytosol)
   Genes: WP_084022247.1

25. 2-acyl-glycerophospho-ethanolamine acyltransferase (n-C14:1)
   2-Acyl-sn-glycero-3-phosphoethanolamine (n-C14:1) + ATP + Tetradecenoate (n-C14:1) → AMP + Phosphatidylethanolamine (ditetradec-7-enoyl, n-C14:1) + Diphosphate  (cytosol)

26. 2-acyl-glycerophospho-glycerol acyltransferase (n-C14:1)
   2-Acyl-sn-glycero-3-phosphoglycerol (n-C14:1) + ATP + Tetradecenoate (n-C14:1) → AMP + Phosphatidylglycerol (ditetradec-7-enoyl, n-C14:1) + Diphosphate  (cytosol)

27. Acyl-(acyl carrier protein):phosphate acyltransferase (C16:0)
   H+ + Palmitoyl-ACP (n-C16:0ACP) + Phosphate → Acyl carrier protein + Hexadecanoyl-phosphate (n-C16:0)  (cytosol)
   Genes: WP_069810943.1

28. Acyl-phosphate:glycerol-3-phosphate acyltransferase (C16:0)
   Glycerol 3-phosphate + Hexadecanoyl-phosphate (n-C16:0) → 1-hexadecanoyl-sn-glycerol 3-phosphate + H+ + Phosphate  (cytosol)
   Genes: WP_069810903.1

29. 1-hexadecanoyl-sn-glycerol 3-phosphate O-acyltransferase (n-C16:0), EC 2.3.1.51
   1-hexadecanoyl-sn-glycerol 3-phosphate + Palmitoyl-ACP (n-C16:0ACP) → Acyl carrier protein + 1,2-dihexadecanoyl-sn-glycerol 3-phosphate  (cytosol)
   Genes: WP_069809782.1 or WP_069810790.1

30. CDP-diacylglycerol synthetase (n-C16:0), EC 2.7.7.41
   CTP + H+ + 1,2-dihexadecanoyl-sn-glycerol 3-phosphate → CDP-1,2-dihexadecanoylglycerol + Diphosphate  (cytosol)
   Genes: WP_069808588.1 or WP_069809306.1

31. CDPPT160
   CDP-1,2-dihexadecanoylglycerol + Myo-Inositol → CMP + H+ + Phosphatidyl 1D myo inositol  (cytosol)

32. Phosphatidylglycerol synthase (n-C16:0), EC 2.7.8.5
   CDP-1,2-dihexadecanoylglycerol + Glycerol 3-phosphate → CMP + H+ + Phosphatidylglycerophosphate (dihexadecanoyl, n-C16:0)  (cytosol)
   Genes: WP_069808686.1 or WP_069811333.1

33. Phosphatidylglycerol phosphate phosphatase (n-C16:0), EC 3.1.3.27
   H2O + Phosphatidylglycerophosphate (dihexadecanoyl, n-C16:0) → Phosphatidylglycerol (dihexadecanoyl, n-C16:0) + Phosphate  (cytosol)
   Genes: WP_069808687.1

34. Phosphatidylserine syntase (n-C16:0), EC 2.7.8.8
   CDP-1,2-dihexadecanoylglycerol + L-Serine → CMP + H+ + Phosphatidylserine (dihexadecanoyl, n-C16:0)  (cytosol)
   Genes: WP_069809116.1

35. Phosphatidylserine decarboxylase (n-C16:0), EC 4.1.1.65
   H+ + Phosphatidylserine (dihexadecanoyl, n-C16:0) → CO2 + Phosphatidylethanolamine (dihexadecanoyl, n-C16:0)  (cytosol)
   Genes: WP_069808858.1

36. Acylphosphatase (C16:0)
   H2O + Hexadecanoyl-phosphate (n-C16:0) → 2 H+ + Hexadecanoate (n-C16:0) + Phosphate  (cytosol)
   Genes: WP_084022247.1

37. Acyl-(acyl carrier protein):phosphate acyltransferase (C16:1)
   H+ + Cis-hexadec-9-enoyl-[acyl-carrier protein] (n-C16:1) + Phosphate → Acyl carrier protein + Hexadecanoyl-phosphate (n-C16:1)  (cytosol)
   Genes: WP_069810943.1

38. Acyl-phosphate:glycerol-3-phosphate acyltransferase (C16:1)
   Glycerol 3-phosphate + Hexadecanoyl-phosphate (n-C16:1) → 1-hexadec-9-enoyl-sn-glycerol 3-phosphate + H+ + Phosphate  (cytosol)
   Genes: WP_069810903.1

39. 1-hexadec-7-enoyl-sn-glycerol 3-phosphate O-acyltransferase (n-C16:1), EC 2.3.1.51
   1-hexadec-9-enoyl-sn-glycerol 3-phosphate + Cis-hexadec-9-enoyl-[acyl-carrier protein] (n-C16:1) → Acyl carrier protein + 1,2-dihexadec-9-enoyl-sn-glycerol 3-phosphate  (cytosol)
   Genes: WP_069810790.1

40. CDP-diacylglycerol synthetase (n-C16:1), EC 2.7.7.41
   CTP + H+ + 1,2-dihexadec-9-enoyl-sn-glycerol 3-phosphate → CDP-1,2-dihexadec-9-enoylglycerol + Diphosphate  (cytosol)
   Genes: WP_069808588.1 or WP_069809306.1

41. Phosphatidylglycerol synthase (n-C16:1), EC 2.7.8.5
   CDP-1,2-dihexadec-9-enoylglycerol + Glycerol 3-phosphate → CMP + H+ + Phosphatidylglycerophosphate (dihexadec-9-enoyl, n-C16:1)  (cytosol)
   Genes: WP_069808686.1 or WP_069811333.1

42. Phosphatidylglycerol phosphate phosphatase (n-C16:1), EC 3.1.3.27
   H2O + Phosphatidylglycerophosphate (dihexadec-9-enoyl, n-C16:1) → Phosphatidylglycerol (dihexadec-9-enoyl, n-C16:1) + Phosphate  (cytosol)
   Genes: WP_069808687.1

43. Phosphatidylserine syntase (n-C16:1), EC 2.7.8.8
   CDP-1,2-dihexadec-9-enoylglycerol + L-Serine → CMP + H+ + Phosphatidylserine (dihexadec-9-enoyl, n-C16:1)  (cytosol)
   Genes: WP_069809116.1

44. Phosphatidylserine decarboxylase (n-C16:1), EC 4.1.1.65
   H+ + Phosphatidylserine (dihexadec-9-enoyl, n-C16:1) → CO2 + Phosphatidylethanolamine (dihexadec-9enoyl, n-C16:1)  (cytosol)
   Genes: WP_069808858.1

45. Acylphosphatase (C16:1)
   H2O + Hexadecanoyl-phosphate (n-C16:1) → 2 H+ + Hexadecenoate (n-C16:1) + Phosphate  (cytosol)
   Genes: WP_084022247.1

46. Acyl-(acyl carrier protein):phosphate acyltransferase (C18:0)
   H+ + Octadecanoyl-ACP (n-C18:0ACP) + Phosphate → Acyl carrier protein + Octadecanoyl-phosphate (n-C18:0)  (cytosol)
   Genes: WP_069810943.1

47. Acyl-phosphate:glycerol-3-phosphate acyltransferase (C18:0)
   Glycerol 3-phosphate + Octadecanoyl-phosphate (n-C18:0) → 1-octadecanoyl-sn-glycerol 3-phosphate + H+ + Phosphate  (cytosol)
   Genes: WP_069810903.1

48. 1-octadecanoyl-sn-glycerol 3-phosphate O-acyltransferase (n-C18:0), EC 2.3.1.51
   1-octadecanoyl-sn-glycerol 3-phosphate + Octadecanoyl-ACP (n-C18:0ACP) → Acyl carrier protein + 1,2-dioctadecanoyl-sn-glycerol 3-phosphate  (cytosol)
   Genes: WP_069810790.1

49. CDP-diacylglycerol synthetase (n-C18:0), EC 2.7.7.41
   CTP + H+ + 1,2-dioctadecanoyl-sn-glycerol 3-phosphate → CDP-1,2-dioctadecanoylglycerol + Diphosphate  (cytosol)
   Genes: WP_069808588.1 or WP_069809306.1

50. Phosphatidylglycerol synthase (n-C18:0), EC 2.7.8.5
   CDP-1,2-dioctadecanoylglycerol + Glycerol 3-phosphate → CMP + H+ + Phosphatidylglycerophosphate (dioctadecanoyl, n-C18:0)  (cytosol)
   Genes: WP_069808686.1 or WP_069811333.1

51. Phosphatidylglycerol phosphate phosphatase (n-C18:0), EC 3.1.3.27
   H2O + Phosphatidylglycerophosphate (dioctadecanoyl, n-C18:0) → Phosphatidylglycerol (dioctadecanoyl, n-C18:0) + Phosphate  (cytosol)
   Genes: WP_069808687.1

52. Phosphatidylserine syntase (n-C18:0), EC 2.7.8.8
   CDP-1,2-dioctadecanoylglycerol + L-Serine → CMP + H+ + Phosphatidylserine (dioctadecanoyl, n-C18:0)  (cytosol)
   Genes: WP_069809116.1

53. Phosphatidylserine decarboxylase (n-C18:0), EC 4.1.1.65
   H+ + Phosphatidylserine (dioctadecanoyl, n-C18:0) → CO2 + Phosphatidylethanolamine (dioctadecanoyl, n-C18:0)  (cytosol)
   Genes: WP_069808858.1

54. Acyl-(acyl carrier protein):phosphate acyltransferase (C18:1)
   H+ + Cis-octadec-11-enoyl-[acyl-carrier protein] (n-C18:1) + Phosphate → Acyl carrier protein + Octadecanoyl-phosphate (n-C18:1)  (cytosol)
   Genes: WP_069810943.1

55. Acyl-phosphate:glycerol-3-phosphate acyltransferase (C18:1)
   Glycerol 3-phosphate + Octadecanoyl-phosphate (n-C18:1) → 1-octadec-11-enoyl-sn-glycerol 3-phosphate + H+ + Phosphate  (cytosol)
   Genes: WP_069810903.1

56. 1-octadec-7-enoyl-sn-glycerol 3-phosphate O-acyltransferase (n-C18:1), EC 2.3.1.51
   1-octadec-11-enoyl-sn-glycerol 3-phosphate + Cis-octadec-11-enoyl-[acyl-carrier protein] (n-C18:1) → Acyl carrier protein + 1,2-dioctadec-11-enoyl-sn-glycerol 3-phosphate  (cytosol)
   Genes: WP_069810790.1

57. CDP-diacylglycerol synthetase (n-C18:1), EC 2.7.7.41
   CTP + H+ + 1,2-dioctadec-11-enoyl-sn-glycerol 3-phosphate → CDP-1,2-dioctadec-11-enoylglycerol + Diphosphate  (cytosol)
   Genes: WP_069808588.1 or WP_069809306.1

58. Phosphatidylglycerol synthase (n-C18:1), EC 2.7.8.5
   CDP-1,2-dioctadec-11-enoylglycerol + Glycerol 3-phosphate → CMP + H+ + Phosphatidylglycerophosphate (dioctadec-11-enoyl, n-C18:1)  (cytosol)
   Genes: WP_069808686.1 or WP_069811333.1

59. Phosphatidylglycerol phosphate phosphatase (n-C18:1), EC 3.1.3.27
   H2O + Phosphatidylglycerophosphate (dioctadec-11-enoyl, n-C18:1) → Phosphatidylglycerol (dioctadec-11-enoyl, n-C18:1) + Phosphate  (cytosol)
   Genes: WP_069808687.1

60. Phosphatidylserine syntase (n-C18:1), EC 2.7.8.8
   CDP-1,2-dioctadec-11-enoylglycerol + L-Serine → CMP + H+ + Phosphatidylserine (dioctadec-11-enoyl, n-C18:1)  (cytosol)
   Genes: WP_069809116.1

61. Phosphatidylserine decarboxylase (n-C18:1), EC 4.1.1.65
   H+ + Phosphatidylserine (dioctadec-11-enoyl, n-C18:1) → CO2 + Phosphatidylethanolamine (dioctadec-11-enoyl, n-C18:1)  (cytosol)
   Genes: WP_069808858.1

62. Acylphosphatase (C18:1)
   H2O + Octadecanoyl-phosphate (n-C18:1) → 2 H+ + Octadecenoate (n-C18:1) + Phosphate  (cytosol)
   Genes: WP_084022247.1

63. Diacylglycerol kinase (n-C12:0)
   1,2-Diacyl-sn-glycerol (didodecanoyl, n-C12:0) + ATP → ADP + H+ + 1,2-didodecanoyl-sn-glycerol 3-phosphate  (cytosol)
   Genes: WP_069808898.1

64. Diacylglycerol kinase (n-C14:0)
   1,2-Diacyl-sn-glycerol (ditetradecanoyl, n-C14:0) + ATP → ADP + H+ + 1,2-ditetradecanoyl-sn-glycerol 3-phosphate  (cytosol)
   Genes: WP_069808898.1

65. Diacylglycerol kinase (n-C14:1)
   1,2-Diacyl-sn-glycerol (ditetradec-7-enoyl, n-C14:1) + ATP → ADP + H+ + 1,2-ditetradec-7-enoyl-sn-glycerol 3-phosphate  (cytosol)
   Genes: WP_069808898.1

66. Diacylglycerol kinase (n-C16:0), EC 2.7.1.107
   1,2-Diacyl-sn-glycerol (dihexadecanoyl, n-C16:0) + ATP → ADP + H+ + 1,2-dihexadecanoyl-sn-glycerol 3-phosphate  (cytosol)
   Genes: WP_069808898.1

67. Diacylglycerol kinase (n-C16:1)
   1,2-Diacyl-sn-glycerol (dihexadec-9-enoyl, n-C16:1) + ATP → ADP + H+ + 1,2-dihexadec-9-enoyl-sn-glycerol 3-phosphate  (cytosol)
   Genes: WP_069808898.1

68. Diacylglycerol kinase (n-C18:0)
   1,2-Diacyl-sn-glycerol (dioctadecanoyl, n-C18:0) + ATP → ADP + H+ + 1,2-dioctadecanoyl-sn-glycerol 3-phosphate  (cytosol)
   Genes: WP_069808898.1

69. Diacylglycerol kinase (n-C18:1)
   1,2-Diacyl-sn-glycerol (dioctadec-11-enoyl, n-C18:1) + ATP → ADP + H+ + 1,2-dioctadec-11-enoyl-sn-glycerol 3-phosphate  (cytosol)
   Genes: WP_069808898.1

70. Lysophospholipase L2 (2-acylglycerophosphoethanolamine, n-C12:0)
   2-Acyl-sn-glycero-3-phosphoethanolamine (n-C12:0) + H2O → Dodecanoate (n-C12:0) + Sn-Glycero-3-phosphoethanolamine + H+  (cytosol)

71. Glycerophosphodiester phosphodiesterase (Glycerophosphoethanolamine), EC 3.1.4.46
   Sn-Glycero-3-phosphoethanolamine + H2O → Ethanolamine + Glycerol 3-phosphate + H+  (cytosol)
   Genes: WP_069810890.1

72. Glycerol-3-phosphate acyltransferase (C12:0), EC 2.3.1.15
   Dodecanoyl-ACP (n-C12:0ACP) + Glycerol 3-phosphate → 1-dodecanoyl-sn-glycerol 3-phosphate + Acyl carrier protein  (cytosol)
   Genes: WP_069810943.1

73. Glycerol-3-phosphate acyltransferase (C14:0), EC 2.3.1.15
   Glycerol 3-phosphate + Myristoyl-ACP (n-C14:0ACP) → 1-tetradecanoyl-sn-glycerol 3-phosphate + Acyl carrier protein  (cytosol)
   Genes: WP_069810943.1

74. Glycerol-3-phosphate acyltransferase (C16:0), EC 2.3.1.15
   Glycerol 3-phosphate + Palmitoyl-ACP (n-C16:0ACP) → 1-hexadecanoyl-sn-glycerol 3-phosphate + Acyl carrier protein  (cytosol)
   Genes: WP_069810943.1

75. Glycerol-3-phosphate acyltransferase (C16:1), EC 2.3.1.15
   Glycerol 3-phosphate + Cis-hexadec-9-enoyl-[acyl-carrier protein] (n-C16:1) → 1-hexadec-9-enoyl-sn-glycerol 3-phosphate + Acyl carrier protein  (cytosol)
   Genes: WP_069810943.1

76. Glycerol-3-phosphate acyltransferase (C18:0), EC 2.3.1.15
   Glycerol 3-phosphate + Octadecanoyl-ACP (n-C18:0ACP) → 1-octadecanoyl-sn-glycerol 3-phosphate + Acyl carrier protein  (cytosol)
   Genes: WP_069810943.1

77. Glycerol-3-phosphate acyltransferase (C18:1), EC 2.3.1.15
   Glycerol 3-phosphate + Cis-octadec-11-enoyl-[acyl-carrier protein] (n-C18:1) → 1-octadec-11-enoyl-sn-glycerol 3-phosphate + Acyl carrier protein  (cytosol)
   Genes: WP_069810943.1

78. Glycerol-3-phosphate dehydrogenase (NAD), EC 1.1.1.94
   Glycerol 3-phosphate + Nicotinamide adenine dinucleotide ⇌ Dihydroxyacetone phosphate + H+ + Nicotinamide adenine dinucleotide - reduced  (cytosol)
   Genes: WP_069810902.1

79. Lysophospholipase L2 (2-acylglycerophosphoglycerol, n-C12:0)
   2-Acyl-sn-glycero-3-phosphoglycerol (n-C12:0) + H2O → Dodecanoate (n-C12:0) + Glycerophosphoglycerol + H+  (cytosol)

80. Glycerophosphodiester phosphodiesterase (Glycerophosphoglycerol), EC 3.1.4.46
   Glycerophosphoglycerol + H2O → Glycerol + Glycerol 3-phosphate + H+  (cytosol)
   Genes: WP_069810890.1

81. Lysophospholipase L2 (2-acylglycerophosphoglycerol, n-C14:1)
   2-Acyl-sn-glycero-3-phosphoglycerol (n-C14:1) + H2O → Glycerophosphoglycerol + H+ + Tetradecenoate (n-C14:1)  (cytosol)

82. Lysophospholipase L2 (2-acylglycerophosphoglycerol, n-C16:0)
   2-Acyl-sn-glycero-3-phosphoglycerol (n-C16:0) + H2O → Glycerophosphoglycerol + H+ + Hexadecanoate (n-C16:0)  (cytosol)

83. Lysophospholipase L2 (2-acylglycerophosphoglycerol, n-C16:1)
   2-Acyl-sn-glycero-3-phosphoglycerol (n-C16:1) + H2O → Glycerophosphoglycerol + H+ + Hexadecenoate (n-C16:1)  (cytosol)

84. Lysophospholipase L2 (2-acylglycerophosphoglycerol, n-C18:0)
   2-Acyl-sn-glycero-3-phosphoglycerol (n-C18:0) + H2O → Glycerophosphoglycerol + H+ + Octadecanoate (n-C18:0)  (cytosol)

85. Lysophospholipase L2 (2-acylglycerophosphoglycerol, n-C18:1)
   2-Acyl-sn-glycero-3-phosphoglycerol (n-C18:1) + H2O → Glycerophosphoglycerol + H+ + Octadecenoate (n-C18:1)  (cytosol)

86. Phosphatidate phosphatase (periplasmic, n-C14:1)
   H2O + 1,2-ditetradec-7-enoyl-sn-glycerol 3-phosphate → 1,2-Diacyl-sn-glycerol (ditetradec-7-enoyl, n-C14:1) + Phosphate  (periplasm)

87. Phosphatidylglycerol phosphate phosphatase (periplasm, n-C14:0), EC 3.1.3.27
   H2O + Phosphatidylglycerophosphate (didodecanoyl, n-C12:0) → Phosphatidylglycerol (didodecanoyl, n-C12:0) + Phosphate  (periplasm)
   Genes: WP_069808687.1

88. Cardiolipin synthase (periplasmic, n-C12:0)
   2 Phosphatidylglycerol (didodecanoyl, n-C12:0) ⇌ Cardiolipin (tetradodecanoyl, n-C12:0) + Glycerol  (periplasm)

89. Cardiolipin hydrolase (periplasm, n-C12:0)
   Cardiolipin (tetradodecanoyl, n-C12:0) + H2O → H+ + 1,2-didodecanoyl-sn-glycerol 3-phosphate + Phosphatidylglycerol (didodecanoyl, n-C12:0)  (periplasm)

90. Phosphatidate phosphatase (periplasmic, n-C12:0)
   H2O + 1,2-didodecanoyl-sn-glycerol 3-phosphate → 1,2-Diacyl-sn-glycerol (didodecanoyl, n-C12:0) + Phosphate  (periplasm)

91. Phospholipase A1 (phosphatidylglycerol, n-C12:0) (periplasm)
   H2O + Phosphatidylglycerol (didodecanoyl, n-C12:0) → 2-Acyl-sn-glycero-3-phosphoglycerol (n-C12:0) + Dodecanoate (n-C12:0) + H+  (periplasm)

92. Cardiolipin synthase (periplasmic, n-C14:0)
   2 Phosphatidylglycerol (ditetradecanoyl, n-C14:0) ⇌ Cardiolipin (tetratetradecanoyl, n-C14:0) + Glycerol  (periplasm)

93. Cardiolipin hydrolase (periplasm, n-C14:0)
   Cardiolipin (tetratetradecanoyl, n-C14:0) + H2O → H+ + 1,2-ditetradecanoyl-sn-glycerol 3-phosphate + Phosphatidylglycerol (ditetradecanoyl, n-C14:0)  (periplasm)

94. Phosphatidate phosphatase (periplasmic, n-C14:0)
   H2O + 1,2-ditetradecanoyl-sn-glycerol 3-phosphate → 1,2-Diacyl-sn-glycerol (ditetradecanoyl, n-C14:0) + Phosphate  (periplasm)

95. Phospholipase A2 (phosphatidylglycerol, n-C14:0) (periplasm)
   H2O + Phosphatidylglycerol (ditetradecanoyl, n-C14:0) → 1-Acyl-sn-glycero-3-phosphoglycerol (n-C14:0) + H+ + Tetradecanoate (n-C14:0)  (periplasm)

96. Lysophospholipase L1 (2-acylglycerophosphoglycerol, n-C14:0) (periplasm)
   1-Acyl-sn-glycero-3-phosphoglycerol (n-C14:0) + H2O → Glycerophosphoglycerol + H+ + Tetradecanoate (n-C14:0)  (periplasm)

97. Cardiolipin synthase (periplasmic, n-C16:0)
   2 Phosphatidylglycerol (dihexadecanoyl, n-C16:0) ⇌ Cardiolipin (tetrahexadecanoyl, n-C16:0) + Glycerol  (periplasm)

98. Cardiolipin hydrolase (periplasm, n-C16:0)
   Cardiolipin (tetrahexadecanoyl, n-C16:0) + H2O → H+ + 1,2-dihexadecanoyl-sn-glycerol 3-phosphate + Phosphatidylglycerol (dihexadecanoyl, n-C16:0)  (periplasm)

99. Phosphatidate phosphatase (periplasmic, n-C16:0), EC 3.1.3.4
   H2O + 1,2-dihexadecanoyl-sn-glycerol 3-phosphate → 1,2-Diacyl-sn-glycerol (dihexadecanoyl, n-C16:0) + Phosphate  (periplasm)

100. Phospholipase A1 (phosphatidylglycerol, n-C16:0) (periplasm)
   H2O + Phosphatidylglycerol (dihexadecanoyl, n-C16:0) → 2-Acyl-sn-glycero-3-phosphoglycerol (n-C16:0) + H+ + Hexadecanoate (n-C16:0)  (periplasm)

101. Cardiolipin synthase (periplasmic, n-C16:1)
   2 Phosphatidylglycerol (dihexadec-9-enoyl, n-C16:1) ⇌ Cardiolipin (tetrahexadec-9-enoyl, n-C16:1) + Glycerol  (periplasm)

102. Cardiolipin hydrolase (periplasm, n-C16:1)
   Cardiolipin (tetrahexadec-9-enoyl, n-C16:1) + H2O → H+ + 1,2-dihexadec-9-enoyl-sn-glycerol 3-phosphate + Phosphatidylglycerol (dihexadec-9-enoyl, n-C16:1)  (periplasm)

103. Phosphatidate phosphatase (periplasmic, n-C16:1)
   H2O + 1,2-dihexadec-9-enoyl-sn-glycerol 3-phosphate → 1,2-Diacyl-sn-glycerol (dihexadec-9-enoyl, n-C16:1) + Phosphate  (periplasm)

104. Phospholipase A1 (phosphatidylglycerol, n-C16:1) (periplasm)
   H2O + Phosphatidylglycerol (dihexadec-9-enoyl, n-C16:1) → 2-Acyl-sn-glycero-3-phosphoglycerol (n-C16:1) + H+ + Hexadecenoate (n-C16:1)  (periplasm)

105. Cardiolipin synthase (periplasmic, n-C18:0)
   2 Phosphatidylglycerol (dioctadecanoyl, n-C18:0) ⇌ Cardiolipin (tetraoctadecanoyl, n-C18:0) + Glycerol  (periplasm)

106. Cardiolipin hydrolase (periplasm, n-C18:0)
   Cardiolipin (tetraoctadecanoyl, n-C18:0) + H2O → H+ + 1,2-dioctadecanoyl-sn-glycerol 3-phosphate + Phosphatidylglycerol (dioctadecanoyl, n-C18:0)  (periplasm)

107. Phosphatidate phosphatase (periplasmic, n-C18:0)
   H2O + 1,2-dioctadecanoyl-sn-glycerol 3-phosphate → 1,2-Diacyl-sn-glycerol (dioctadecanoyl, n-C18:0) + Phosphate  (periplasm)

108. Phospholipase A1 (phosphatidylglycerol, n-C18:0) (periplasm)
   H2O + Phosphatidylglycerol (dioctadecanoyl, n-C18:0) → 2-Acyl-sn-glycero-3-phosphoglycerol (n-C18:0) + H+ + Octadecanoate (n-C18:0)  (periplasm)

109. Cardiolipin synthase (periplasmic, n-C18:1)
   2 Phosphatidylglycerol (dioctadec-11-enoyl, n-C18:1) ⇌ Cardiolipin (tetraoctadec-11-enoyl, n-C18:1) + Glycerol  (periplasm)

110. Cardiolipin hydrolase (periplasm, n-C18:1)
   Cardiolipin (tetraoctadec-11-enoyl, n-C18:1) + H2O → H+ + 1,2-dioctadec-11-enoyl-sn-glycerol 3-phosphate + Phosphatidylglycerol (dioctadec-11-enoyl, n-C18:1)  (periplasm)

111. Phosphatidate phosphatase (periplasmic, n-C18:1)
   H2O + 1,2-dioctadec-11-enoyl-sn-glycerol 3-phosphate → 1,2-Diacyl-sn-glycerol (dioctadec-11-enoyl, n-C18:1) + Phosphate  (periplasm)

112. Phospholipase A1 (phosphatidylglycerol, n-C18:1) (periplasm)
   H2O + Phosphatidylglycerol (dioctadec-11-enoyl, n-C18:1) → 2-Acyl-sn-glycero-3-phosphoglycerol (n-C18:1) + H+ + Octadecenoate (n-C18:1)  (periplasm)

113. Phospholipase A2 (phosphatidylglycerol, n-C18:1) (periplasm)
   H2O + Phosphatidylglycerol (dioctadec-11-enoyl, n-C18:1) → 1-Acyl-sn-glycero-3-phosphoglycerol (n-C18:1) + H+ + Octadecenoate (n-C18:1)  (periplasm)

114. Lysophospholipase L1 (2-acylglycerophosphoglycerol, n-C18:1) (periplasm)
   1-Acyl-sn-glycero-3-phosphoglycerol (n-C18:1) + H2O → Glycerophosphoglycerol + H+ + Octadecenoate (n-C18:1)  (periplasm)

115. Phosphatidylglycerol phosphate phosphatase (periplasm, n-C14:0)
   H2O + Phosphatidylglycerophosphate (ditetradecanoyl, n-C14:0) → Phosphatidylglycerol (ditetradecanoyl, n-C14:0) + Phosphate  (periplasm)

116. Phosphatidylglycerol phosphate phosphatase (periplasm, n-C14:1)
   H2O + Phosphatidylglycerophosphate (ditetradec-7-enoyl, n-C14:1) → Phosphatidylglycerol (ditetradec-7-enoyl, n-C14:1) + Phosphate  (periplasm)

117. Phospholipase A1 (phosphatidylglycerol, n-C14:1) (periplasm)
   H2O + Phosphatidylglycerol (ditetradec-7-enoyl, n-C14:1) → 2-Acyl-sn-glycero-3-phosphoglycerol (n-C14:1) + H+ + Tetradecenoate (n-C14:1)  (periplasm)

118. Phosphatidylglycerol phosphate phosphatase (periplasm, n-C16:0), EC 3.1.3.27
   H2O + Phosphatidylglycerophosphate (dihexadecanoyl, n-C16:0) → Phosphatidylglycerol (dihexadecanoyl, n-C16:0) + Phosphate  (periplasm)
   Genes: WP_069808687.1

119. Phosphatidylglycerol phosphate phosphatase (periplasm, n-C16:1), EC 3.1.3.27
   H2O + Phosphatidylglycerophosphate (dihexadec-9-enoyl, n-C16:1) → Phosphatidylglycerol (dihexadec-9-enoyl, n-C16:1) + Phosphate  (periplasm)
   Genes: WP_069808687.1

120. Phosphatidylglycerol phosphate phosphatase (periplasm, n-C18:0), EC 3.1.3.27
   H2O + Phosphatidylglycerophosphate (dioctadecanoyl, n-C18:0) → Phosphatidylglycerol (dioctadecanoyl, n-C18:0) + Phosphate  (periplasm)
   Genes: WP_069808687.1

121. Phosphatidylglycerol phosphate phosphatase (periplasm, n-C18:1), EC 3.1.3.27
   H2O + Phosphatidylglycerophosphate (dioctadec-11-enoyl, n-C18:1) → Phosphatidylglycerol (dioctadec-11-enoyl, n-C18:1) + Phosphate  (periplasm)
   Genes: WP_069808687.1

122. Phospholipase A1 (phosphatidylethanolamine, n-C12:0) (periplasm)
   H2O + Phosphatidylethanolamine (didodecanoyl, n-C12:0) → 2-Acyl-sn-glycero-3-phosphoethanolamine (n-C12:0) + Dodecanoate (n-C12:0) + H+  (periplasm)

123. Phospholipase A1 (phosphatidylethanolamine, n-C14:1) (periplasm)
   H2O + Phosphatidylethanolamine (ditetradec-7-enoyl, n-C14:1) → 2-Acyl-sn-glycero-3-phosphoethanolamine (n-C14:1) + H+ + Tetradecenoate (n-C14:1)  (periplasm)

124. Phospholipase A2 (phosphatidylethanolamine, n-C14:0) (periplasm)
   H2O + Phosphatidylethanolamine (ditetradecanoyl, n-C14:0) → 1-Acyl-sn-glycero-3-phosphoethanolamine (n-C14:0) + H+ + Tetradecanoate (n-C14:0)  (periplasm)

125. Lysophospholipase L1 (2-acylglycerophosphoethanolamine, n-C14:0) (periplasm)
   1-Acyl-sn-glycero-3-phosphoethanolamine (n-C14:0) + H2O → Sn-Glycero-3-phosphoethanolamine + H+ + Tetradecanoate (n-C14:0)  (periplasm)

126. Phospholipase A2 (phosphatidylethanolamine, n-C16:0) (periplasm)
   H2O + Phosphatidylethanolamine (dihexadecanoyl, n-C16:0) → 1-Acyl-sn-glycero-3-phosphoethanolamine (n-C16:0) + H+ + Hexadecanoate (n-C16:0)  (periplasm)

127. Lysophospholipase L1 (2-acylglycerophosphoethanolamine, n-C16:0) (periplasm)
   1-Acyl-sn-glycero-3-phosphoethanolamine (n-C16:0) + H2O → Sn-Glycero-3-phosphoethanolamine + H+ + Hexadecanoate (n-C16:0)  (periplasm)

128. Phospholipase A2 (phosphatidylethanolamine, n-C18:0) (periplasm)
   H2O + Phosphatidylethanolamine (dioctadecanoyl, n-C18:0) → 1-Acyl-sn-glycero-3-phosphoethanolamine (n-C18:0) + H+ + Octadecanoate (n-C18:0)  (periplasm)

129. Lysophospholipase L1 (2-acylglycerophosphoethanolamine, n-C18:0) (periplasm)
   1-Acyl-sn-glycero-3-phosphoethanolamine (n-C18:0) + H2O → Sn-Glycero-3-phosphoethanolamine + H+ + Octadecanoate (n-C18:0)  (periplasm)